One subsystem of AGORA2 Roseburia faecis ERR1022321, a genome-scale metabolic model of Roseburia faecis ERR1022321, version 2.01: 6 reactions and 2 genes.

reaction | equation | compartment | EC | gene rule | PMID
acyl-CoA dehydrogenase (butanoyl-CoA) | crotonoyl-CoA(4-) + proton + Nicotinamide adenine dinucleotide - reduced => Butanoyl-CoA + Nicotinamide adenine dinucleotide | cytosol | - | ERR1022321.contigs.RAST.CDS.3622 | -
Butyryl-CoA:acetate CoA-transferase | Acetate + Butanoyl-CoA => Acetyl-CoA + Butyrate | cytosol | 2.8.3.8 | - | -
Conversion of crotonoyl-CoA to butyryl-CoA by Bcd-Etf complex | crotonoyl-CoA(4-) + Oxidized ferredoxin + 2 proton + 2 Nicotinamide adenine dinucleotide - reduced <=> Butanoyl-CoA + Reduced ferredoxin + 2 Nicotinamide adenine dinucleotide | cytosol | - | - | -
Ferredoxin:NAD oxidoreductase, generating a proton motive force | Reduced ferredoxin [cytosol] + Nicotinamide adenine dinucleotide [cytosol] <=> Oxidized ferredoxin [cytosol] + proton [extracellular space] + Nicotinamide adenine dinucleotide - reduced [cytosol] | several | 1.18.1.3 | - | -
acetoacetyl-CoA reductase reversible | Acetoacetyl-CoA + proton + Nicotinamide adenine dinucleotide phosphate - reduced => (S)-3-hydroxybutanoyl-CoA(4-) + Nicotinamide adenine dinucleotide phosphate | cytosol | - | ERR1022321.contigs.RAST.CDS.3621 | -
(S)-3-Hydroxybutanoyl-coa[c] 3-epimerase | (S)-3-hydroxybutanoyl-CoA(4-) <=> (R)-3-hydroxybutanoyl-CoA(4-) | cytosol | 5.1.2.3 | - | -

Subsystem: Butanoate metabolism